UMP biosynthesis via de novo pathway in Pseudonocardia hydrocarbonoxydans

Class: Pyrimidine metabolism. Proteins placed by automatic annotation (unreviewed entries).

Sub-pathway: (S)-dihydroorotate from bicarbonate
Step 1 of 3: carbamoyl-phosphate synthase (glutamine-hydrolyzing) (EC 6.3.5.5); glutaminase (EC 3.5.1.2). Genes: carA (PHY01_01330, A0A4Y3WIE6)
  hydrogencarbonate + L-glutamine + 2 ATP + H2O = carbamoyl phosphate + L-glutamate + 2 ADP + phosphate + 2 H(+) [RHEA:18633]
  L-glutamine + H2O = L-glutamate + NH4(+) [RHEA:15889]
Step 1 of 3: carbamoyl-phosphate synthase (glutamine-hydrolyzing) (EC 6.3.5.5); carbamoyl-phosphate synthase (ammonia) (EC 6.3.4.16). Genes: carB (PHY01_01340, A0A4Y3WI22)
  hydrogencarbonate + L-glutamine + 2 ATP + H2O = carbamoyl phosphate + L-glutamate + 2 ADP + phosphate + 2 H(+) [RHEA:18633]
  hydrogencarbonate + NH4(+) + 2 ATP = carbamoyl phosphate + 2 ADP + phosphate + 2 H(+) [RHEA:18029]
Step 2 of 3: aspartate carbamoyltransferase (EC 2.1.3.2). Genes: pyrB (PHY01_01310, A0A4Y3WH69)
  carbamoyl phosphate + L-aspartate = N-carbamoyl-L-aspartate + phosphate + H(+) [RHEA:20013]
Step 3 of 3: dihydroorotase (EC 3.5.2.3). Genes: pyrC (PHY01_01320, A0A4Y3WIY3)
  (S)-dihydroorotate + H2O = N-carbamoyl-L-aspartate + H(+) [RHEA:24296]

Sub-pathway: UMP from orotate
Step 1 of 2: orotate phosphoribosyltransferase (EC 2.4.2.10). Genes: pyrE (PHY01_38490, A0A4Y3WW23)
  orotidine 5'-phosphate + diphosphate = orotate + 5-phospho-alpha-D-ribose 1-diphosphate [RHEA:10380]
Step 2 of 2: orotidine-5'-phosphate decarboxylase (EC 4.1.1.23). Genes: pyrF (PHY01_01350, A0A4Y3WFS2)
  orotidine 5'-phosphate + H(+) = UMP + CO2 [RHEA:11596]

Not placed at a step:
Other members. Genes: PHY01_01680 (A0A4Y3WGS5)
